Organism: Raphanus sativus
Source: PlantRegMap
Method: promoter motif matches that lie in conserved elements or pass the FunTFBS conservation filter

Targets with a functional binding site (FunTFBS) (32):
Rsa1.0_00269.1_g00001.1, Rsa1.0_01958.1_g00005.1, Rsa1.0_03218.1_g00003.1, Rsa1.0_01458.1_g00012.1, Rsa1.0_02478.1_g00012.1, Rsa1.0_00936.1_g00005.1, Rsa1.0_00672.1_g00001.1, Rsa1.0_00153.1_g00023.1, Rsa1.0_00604.1_g00029.1, Rsa1.0_01339.1_g00003.1, Rsa1.0_00023.1_g00027.1, Rsa1.0_02141.1_g00001.1, Rsa1.0_03713.1_g00003.1, Rsa1.0_00335.1_g00024.1, Rsa1.0_01958.1_g00004.1, Rsa1.0_02719.1_g00001.1, Rsa1.0_00929.1_g00005.1, Rsa1.0_00071.1_g00010.1, Rsa1.0_00328.1_g00004.1, Rsa1.0_02236.1_g00003.1, Rsa1.0_00123.1_g00003.1, Rsa1.0_03836.1_g00004.1, Rsa1.0_00285.1_g00005.1, Rsa1.0_02413.1_g00002.1, Rsa1.0_05064.1_g00003.1,
Rsa1.0_00228.1_g00007.1, Rsa1.0_02031.1_g00002.1, Rsa1.0_05101.1_g00002.1, Rsa1.0_01511.1_g00008.1, Rsa1.0_00273.1_g00027.1, Rsa1.0_00936.1_g00004.1, Rsa1.0_00874.1_g00009.1

Targets with a motif in a conserved element (175):
Rsa1.0_00050.1_g00013.1, Rsa1.0_00097.1_g00033.1, Rsa1.0_01166.1_g00010.1, Rsa1.0_00336.1_g00026.1, Rsa1.0_00012.1_g00015.1, Rsa1.0_00083.1_g00030.1, Rsa1.0_00089.1_g00046.1, Rsa1.0_00020.1_g00008.1, Rsa1.0_00093.1_g00014.1, Rsa1.0_01559.1_g00014.1, Rsa1.0_00190.1_g00050.1, Rsa1.0_00070.1_g00033.1, Rsa1.0_05735.1_g00001.1, Rsa1.0_00073.1_g00022.1, Rsa1.0_02142.1_g00006.1, Rsa1.0_00476.1_g00028.1, Rsa1.0_03305.1_g00006.1, Rsa1.0_04470.1_g00001.1, Rsa1.0_02781.1_g00004.1, Rsa1.0_01659.1_g00004.1, Rsa1.0_00037.1_g00020.1, Rsa1.0_00100.1_g00006.1, Rsa1.0_00716.1_g00010.1, Rsa1.0_00190.1_g00052.1, Rsa1.0_00571.1_g00012.1,
Rsa1.0_00789.1_g00010.1, Rsa1.0_02500.1_g00007.1, Rsa1.0_00609.1_g00004.1, Rsa1.0_00381.1_g00019.1, Rsa1.0_01971.1_g00008.1, Rsa1.0_01707.1_g00002.1, Rsa1.0_04470.1_g00002.1, Rsa1.0_01221.1_g00001.1, Rsa1.0_01046.1_g00015.1, Rsa1.0_00668.1_g00004.1, Rsa1.0_06222.1_g00002.1, Rsa1.0_00720.1_g00012.1, Rsa1.0_02004.1_g00007.1, Rsa1.0_01493.1_g00007.1, Rsa1.0_03774.1_g00001.1, Rsa1.0_00421.1_g00016.1, Rsa1.0_03360.1_g00005.1, Rsa1.0_03976.1_g00002.1, Rsa1.0_04223.1_g00005.1, Rsa1.0_01086.1_g00002.1, Rsa1.0_00315.1_g00001.1, Rsa1.0_00017.1_g00105.1, Rsa1.0_00221.1_g00019.1, Rsa1.0_00021.1_g00010.1, Rsa1.0_04998.1_g00001.1,
Rsa1.0_04081.1_g00003.1, Rsa1.0_01570.1_g00007.1, Rsa1.0_01048.1_g00003.1, Rsa1.0_05995.1_g00003.1, Rsa1.0_00777.1_g00006.1, Rsa1.0_02177.1_g00005.1, Rsa1.0_04184.1_g00002.1, Rsa1.0_03037.1_g00008.1, Rsa1.0_01799.1_g00002.1, Rsa1.0_00131.1_g00029.1, Rsa1.0_02120.1_g00006.1, Rsa1.0_03809.1_g00003.1, Rsa1.0_00155.1_g00007.1, Rsa1.0_01079.1_g00008.1, Rsa1.0_00184.1_g00017.1, Rsa1.0_00162.1_g00008.1, Rsa1.0_02691.1_g00008.1, Rsa1.0_01456.1_g00002.1, Rsa1.0_00749.1_g00013.1, Rsa1.0_00578.1_g00002.1, Rsa1.0_00124.1_g00026.1, Rsa1.0_00098.1_g00021.1, Rsa1.0_00205.1_g00043.1, Rsa1.0_06288.1_g00001.1, Rsa1.0_00850.1_g00001.1,
Rsa1.0_03734.1_g00001.1, Rsa1.0_00034.1_g00031.1, Rsa1.0_01251.1_g00010.1, Rsa1.0_06369.1_g00001.1, Rsa1.0_02159.1_g00005.1, Rsa1.0_00589.1_g00015.1, Rsa1.0_00204.1_g00007.1, Rsa1.0_00625.1_g00012.1, Rsa1.0_01370.1_g00002.1, Rsa1.0_00178.1_g00026.1, Rsa1.0_01940.1_g00001.1, Rsa1.0_00107.1_g00017.1, Rsa1.0_00003.1_g00026.1, Rsa1.0_01889.1_g00005.1, Rsa1.0_00197.1_g00007.1, Rsa1.0_00031.1_g00041.1, Rsa1.0_04699.1_g00001.1, Rsa1.0_00251.1_g00016.1, Rsa1.0_00556.1_g00026.1, Rsa1.0_00294.1_g00016.1, Rsa1.0_04184.1_g00001.1, Rsa1.0_01996.1_g00003.1, Rsa1.0_00273.1_g00020.1, Rsa1.0_02902.1_g00001.1, Rsa1.0_00145.1_g00004.1,
Rsa1.0_06894.1_g00002.1, Rsa1.0_00324.1_g00015.1, Rsa1.0_00006.1_g00063.1, Rsa1.0_01980.1_g00004.1, Rsa1.0_00055.1_g00034.1, Rsa1.0_01251.1_g00011.1, Rsa1.0_01076.1_g00011.1, Rsa1.0_00015.1_g00016.1, Rsa1.0_00519.1_g00011.1, Rsa1.0_03422.1_g00002.1, Rsa1.0_00031.1_g00039.1, Rsa1.0_00636.1_g00017.1, Rsa1.0_00402.1_g00005.1, Rsa1.0_00969.1_g00001.1, Rsa1.0_00036.1_g00038.1, Rsa1.0_00156.1_g00008.1, Rsa1.0_00110.1_g00011.1, Rsa1.0_00639.1_g00002.1, Rsa1.0_00119.1_g00028.1, Rsa1.0_02177.1_g00004.1, Rsa1.0_04291.1_g00003.1, Rsa1.0_01424.1_g00008.1, Rsa1.0_00066.1_g00009.1, Rsa1.0_00911.1_g00010.1, Rsa1.0_00221.1_g00018.1,
Rsa1.0_00759.1_g00013.1, Rsa1.0_00663.1_g00016.1, Rsa1.0_02064.1_g00006.1, Rsa1.0_01424.1_g00009.1, Rsa1.0_00056.1_g00047.1, Rsa1.0_00759.1_g00014.1, Rsa1.0_00047.1_g00023.1, Rsa1.0_03995.1_g00003.1, Rsa1.0_00693.1_g00013.1, Rsa1.0_00476.1_g00027.1, Rsa1.0_00803.1_g00012.1, Rsa1.0_05482.1_g00003.1, Rsa1.0_00067.1_g00053.1, Rsa1.0_02675.1_g00004.1, Rsa1.0_00326.1_g00006.1, Rsa1.0_00915.1_g00001.1, Rsa1.0_00639.1_g00003.1, Rsa1.0_00742.1_g00008.1, Rsa1.0_01733.1_g00007.1, Rsa1.0_03119.1_g00005.1, Rsa1.0_05346.1_g00002.1, Rsa1.0_00847.1_g00005.1, Rsa1.0_00377.1_g00019.1, Rsa1.0_01513.1_g00009.1, Rsa1.0_04697.1_g00001.1,
Rsa1.0_00273.1_g00021.1, Rsa1.0_00039.1_g00005.1, Rsa1.0_03191.1_g00003.1, Rsa1.0_05316.1_g00001.1, Rsa1.0_02196.1_g00002.1, Rsa1.0_01969.1_g00007.1, Rsa1.0_00088.1_g00005.1, Rsa1.0_00110.1_g00005.1, Rsa1.0_00190.1_g00049.1, Rsa1.0_01293.1_g00001.1, Rsa1.0_06445.1_g00001.1, Rsa1.0_00869.1_g00006.1, Rsa1.0_00556.1_g00041.1, Rsa1.0_01439.1_g00005.1, Rsa1.0_00017.1_g00086.1, Rsa1.0_00800.1_g00004.1, Rsa1.0_01655.1_g00007.1, Rsa1.0_03381.1_g00002.1, Rsa1.0_01707.1_g00003.1, Rsa1.0_00852.1_g00002.1, Rsa1.0_04037.1_g00001.1, Rsa1.0_00047.1_g00024.1, Rsa1.0_00294.1_g00017.1, Rsa1.0_01495.1_g00008.1, Rsa1.0_00556.1_g00007.1

Regulon: Rsa1.0_00005.1_g00002.1 targets
